Protoheme biosynthesis in Ceratobasidium theobromae

Class: Porphyrin-containing compound metabolism. Proteins placed by automatic annotation (unreviewed entries).

Sub-pathway: protoheme from protoporphyrin-IX
Step 1 of 1: protoporphyrin ferrochelatase (EC 4.98.1.1). Genes: CTheo_3262 (A0A5N5QNT0)
  heme b + 2 H(+) = protoporphyrin IX + Fe(2+) [RHEA:22584]
